Alanine, aspartate and glutamate metabolism in Haemonchus contortus
Subsystem of L4f_c (haecon-GEM), a genome-scale metabolic model of Haemonchus contortus. It holds 3 reactions and 3 genes.

1. L-glutamate:NAD+ oxidoreductase (deaminating) (MAR03802), EC 1.4.1.3
   AKG + 2 H+ + NADH + NH3 <=> glutamate + H2O + NAD+  (mitochondria)
   Genes: V3C99_009365

2. L-glutamate:NADP+ oxidoreductase (deaminating) (MAR03804), EC 1.4.1.3
   AKG + 2 H+ + NADPH + NH3 <=> glutamate + H2O + NADP+  (mitochondria)
   Genes: V3C99_009365

3. L-Alanine:2-oxoglutarate aminotransferase (MAR03899), EC 2.6.1.2
   glutamate + pyruvate => AKG + alanine  (cytosol)
   Genes: V3C99_005702 or V3C99_005703